A KEGG organism pathway
Organism: Bactrocera oleae (olive fruit fly) (Eukaryotes > Animals > Insects > Diptera)
The steps and any description are KEGG's general ones. This genome's genes are matched to them by orthology.

Reactions
* Morphine (BAN) => Morphine-3-glucuronide. Morphine + UDP-glucuronate <=> Morphine-3-glucuronide + UDP (R08262, EC 2.4.1.17). Catalysed by glucuronosyltransferase: Ugt317A1 (106614487), 106616190, 106616191, 106616199, Ugt316A1 (106616285), Ugt36A1 (106617669), 106620162, 106623376, 106623379, 106626153, 106627558, 106627564, 106627569.
* Morphine (BAN) => Morphine-6-glucuronide. Morphine + UDP-glucuronate <=> Morphine-6-glucuronide + UDP (R08263, EC 2.4.1.17). Catalysed by glucuronosyltransferase: Ugt317A1, 106616190, 106616191, 106616199, Ugt316A1, Ugt36A1, 106620162, 106623376, 106623379, 106626153, 106627558, 106627564, 106627569.
* Codeine (USP) => Codeine-6-glucuronide. UDP-glucuronate + Codeine <=> UDP + Codeine-6-glucuronide (R08261, EC 2.4.1.17). Catalysed by glucuronosyltransferase: Ugt317A1, 106616190, 106616191, 106616199, Ugt316A1, Ugt36A1, 106620162, 106623376, 106623379, 106626153, 106627558, 106627564, 106627569.
* Aldophosphamide => 4-Glutathionyl cyclophosphamide. Aldophosphamide + Glutathione <=> 4-Glutathionyl cyclophosphamide + H2O (R08280, EC 2.5.1.18). Catalysed by glutathione S-transferase: 106614225, GstT4 (106614650), 106615159, 106615160, 106615161, 106615162, 106615165, GstD11 (106615180), 106615676, 106615679, 106616574, 106616580, 106616594, GstT3 (106619263), GstE11 (106620751), GstE10 (106620897), 106620898, 106620900, 106620904, 106620910, 106620911, 106621317, 106624339, GstE13 (106624409), 106626856, GstE12 (106626929); prostaglandin-H2 D-isomerase / glutathione transferase: GstS1 (106615995).
* Aldophosphamide => Alcophosphamide. Aldophosphamide + NADH + H+ <=> Alcophosphamide + NAD+ (R08281, EC 1.1.1.1). Catalysed by S-(hydroxymethyl)glutathione dehydrogenase / alcohol dehydrogenase: Fdh (106616522).
* Aldophosphamide => Carboxyphosphamide. Aldophosphamide + NAD+ + H2O <=> Carboxyphosphamide + NADH + H+ (R08282, EC 1.2.1.5). Catalysed by aldehyde dehydrogenase (NAD(P)+): Aldh-III (106618900).
* Aldophosphamide => Carboxyphosphamide. Aldophosphamide + NADP+ + H2O <=> Carboxyphosphamide + NADPH + H+ (R08283, EC 1.2.1.5). Catalysed by aldehyde dehydrogenase (NAD(P)+): Aldh-III.
* 2-Phenyl-1,3-propanediol monocarbamate => 3-Carbamoyl-2-phenylpropionaldehyde. 2-Phenyl-1,3-propanediol monocarbamate + NAD+ <=> 3-Carbamoyl-2-phenylpropionaldehyde + NADH + H+ (R08306, EC 1.1.1.1). Catalysed by S-(hydroxymethyl)glutathione dehydrogenase / alcohol dehydrogenase: Fdh.
* 3-Carbamoyl-2-phenylpropionaldehyde => 3-Carbamoyl-2-phenylpropionic acid. 3-Carbamoyl-2-phenylpropionaldehyde + NAD+ + H2O <=> 3-Carbamoyl-2-phenylpropionic acid + NADH + H+ (R08307, EC 1.2.1.5). Catalysed by aldehyde dehydrogenase (NAD(P)+): Aldh-III.
* 4-Hydroxy-5-phenyltetrahydro-1,3-oxazin-2-one => 5-Phenyl-1,3-oxazinane-2,4-dione. 4-Hydroxy-5-phenyltetrahydro-1,3-oxazin-2-one + NAD+ <=> 5-Phenyl-1,3-oxazinane-2,4-dione + NADH + H+ (R08310, EC 1.1.1.1). Catalysed by S-(hydroxymethyl)glutathione dehydrogenase / alcohol dehydrogenase: Fdh.
* Didemethylcitalopram => Citalopram aldehyde. Didemethylcitalopram + H2O + Oxygen <=> Citalopram aldehyde + Ammonia + Hydrogen peroxide (R08348, EC 1.4.3.4). Catalysed by monoamine oxidase: shps (106622006).
* Demethylcitalopram => Citalopram aldehyde. Demethylcitalopram + Oxygen + H2O <=> Citalopram aldehyde + Methylamine + Hydrogen peroxide (R08347, EC 1.4.3.4). Catalysed by monoamine oxidase: shps.
* Citalopram (USP/INN) => Citalopram aldehyde. Citalopram + Oxygen + H2O <=> Citalopram aldehyde + Dimethylamine + Hydrogen peroxide (R08346, EC 1.4.3.4). Catalysed by monoamine oxidase: shps.

Name of this pathway: Drug metabolism - cytochrome P450 - Bactrocera oleae (olive fruit fly)
KEGG pathway bod00982
Class: Metabolism > Xenobiotics biodegradation and metabolism
